Molybdopterin biosynthesis in Flavobacterium sufflavum

Class: Cofactor biosynthesis. Proteins placed by automatic annotation (unreviewed entries).

Member: molybdopterin adenylyltransferase (EC 2.7.7.75). Genes: EOD40_08210 (A0A437KVS2)
  molybdopterin + ATP + H(+) = adenylyl-molybdopterin + diphosphate [RHEA:31331]
Member: molybdopterin molybdotransferase (EC 2.10.1.1). Genes: EOD40_08240 (A0A3S2V4N6)
  adenylyl-molybdopterin + molybdate = Mo-molybdopterin + AMP + H(+) [RHEA:35047]
Member: GTP 3',8-cyclase (EC 4.1.99.22). Genes: moaA (EOD40_08205, A0A437KVN8)
  GTP + AH2 + S-adenosyl-L-methionine = (8S)-3',8-cyclo-7,8-dihydroguanosine 5'-triphosphate + 5'-deoxyadenosine + L-methionine + A + H(+) [RHEA:49576]
